One subsystem of 2817476.3 (emmamglass/ProbioticsAndWomensHealth), a genome-scale metabolic model of Bacillus sanguinis: 4 reactions and 1 gene.
The model file names no subsystems; reactions are grouped by the subsystem or pathway that their identifiers have in BiGG, VMH, KEGG or MetaCyc, so a group may be only a fragment of its pathway.
Gene identifiers with a prefix, such as cbf:CLI_2250, appear to be sequence matches in KEGG and can belong to other species.

- Glycochenodeoxycholate + H2O ⇌ Chenodiol + Glycine in the cytosol. Glycochenodeoxycholate amidohydrolase (EC 3.5.1.24), encoded by cbf:CLI_2250.
- Glycocholate + H2O ⇌ Cholate + Glycine in the cytosol. Glycocholate amidohydrolase (EC 3.5.1.24), encoded by cbf:CLI_2250.
- Taurocholate + H2O ⇌ Taurine + Cholate in the cytosol. Taurocholate amidohydrolase (EC 3.5.1.24), encoded by cbf:CLI_2250.
- Taurochenodeoxycholate + H2O ⇌ Taurine + Chenodiol in the cytosol. chenodeoxycholoyltaurine amidohydrolase (EC 3.5.1.24, 3.5.1.74), encoded by cbf:CLI_2250.

Subsystem: Primary bile acid biosynthesis